Organism: Raphanus raphanistrum
Source: PlantRegMap (part 1 of 2)
Method: promoter scan with the factor's binding motif, no further support

Genes with the motif in their promoter (2601):
RrC854_p4, RrC3696_p2, RrC689_p1, RrC21618_p1, RrC7220_p1, RrC66_p5, RrC13965_p1, RrC14652_p1, RrC5874_p1, RrC430_p4, RrC131_p8, RrC244_p8, RrC4_p24, RrC4293_p1, RrC7264_p1, RrC1804_p1, RrC5598_p2, RrC179_p4, RrC7837_p2, RrC5595_p1, RrC6094_p3, RrC13619_p1, RrC209_p4, RrC1798_p5, RrC20241_p1,
RrC23748_p1, RrC64_p2, RrC38_p1, RrC150_p5, RrC1516_p6, RrC892_p1, RrC12401_p1, RrC2356_p2, RrC1147_p3, RrC2040_p1, RrC4677_p1, RrC7179_p2, RrC9317_p1, RrC3739_p2, RrC20661_p1, RrC4554_p2, RrC456_p7, RrC3952_p3, RrC1337_p5, RrC3760_p1, RrC165_p4, RrC5157_p1, RrC4728_p1, RrC181_p10, RrC5237_p1,
RrC13677_p2, RrC8140_p1, RrC1311_p3, RrC30486_p1, RrC2058_p1, RrC32744_p1, RrC5157_p2, RrC8196_p1, RrC2188_p1, RrC3572_p2, RrC40156_p1, RrC37_p9, RrC533_p3, RrC1516_p5, RrC991_p4, RrC16992_p1, RrC9201_p2, RrC16145_p1, RrC128_p2, RrC602_p2, RrC791_p3, RrC971_p1, RrC945_p3, RrC3258_p3, RrC7837_p1,
RrC4596_p1, RrC3016_p2, RrC17603_p1, RrC8683_p2, RrC26641_p1, RrC21008_p1, RrC1000_p2, RrC16301_p1, RrC21317_p1, RrC16149_p1, RrC116_p4, RrC2364_p3, RrC155_p2, RrC43_p13, RrC7556_p1, RrC7580_p1, RrC11287_p1, RrC10240_p1, RrC17697_p2, RrC472_p4, RrC8734_p1, RrC1828_p3, RrC15407_p1, RrC15818_p1, RrC4439_p2,
RrC14146_p2, RrC3507_p4, RrC2013_p4, RrC15236_p1, RrC1818_p2, RrC1372_p2, RrC11426_p1, RrC5703_p1, RrC636_p6, RrC1390_p2, RrC21_p9, RrC5595_p3, RrC1340_p2, RrC5499_p1, RrC5250_p3, RrC10089_p1, RrC1978_p4, RrC645_p1, RrC7_p9, RrC614_p5, RrC3945_p3, RrC18008_p1, RrC114_p3, RrC2445_p2, RrC823_p6,
RrC2013_p3, RrC4482_p1, RrC2609_p2, RrC439_p5, RrC5457_p1, RrC2548_p3, RrC3475_p5, RrC791_p4, RrC14191_p2, RrC8908_p1, RrC1873_p3, RrC14_p4, RrC4143_p1, RrC7310_p1, RrC896_p2, RrC1317_p4, RrC7281_p1, RrC13153_p1, RrC7272_p2, RrC8150_p2, RrC1580_p4, RrC17922_p1, RrC826_p5, RrC716_p4, RrC124_p1,
RrC6290_p1, RrC4858_p1, RrC4109_p2, RrC11084_p1, RrC918_p4, RrC584_p7, RrC1190_p2, RrC22380_p1, RrC6872_p2, RrC792_p3, RrC128_p5, RrC13_p1, RrC806_p7, RrC513_p4, RrC13606_p1, RrC904_p4, RrC10250_p1, RrC2447_p1, RrC6840_p1, RrC3945_p4, RrC460_p5, RrC4617_p2, RrC19533_p1, RrC7898_p1, RrC1508_p1,
RrC5995_p1, RrC31197_p1, RrC24489_p1, RrC7765_p3, RrC2511_p2, RrC36720_p1, RrC12181_p1, RrC8224_p1, RrC69_p1, RrC28768_p1, RrC5095_p3, RrC1205_p1, RrC1127_p1, RrC18135_p1, RrC833_p1, RrC385_p5, RrC13_p10, RrC4688_p1, RrC29242_p1, RrC523_p5, RrC3984_p1, RrC4340_p2, RrC6579_p1, RrC4195_p5, RrC5132_p3,
RrC784_p3, RrC451_p4, RrC22675_p2, RrC8898_p1, RrC55_p3, RrC1884_p6, RrC8988_p1, RrC1329_p2, RrC24707_p1, RrC8000_p1, RrC1615_p1, RrC9598_p1, RrC15_p5, RrC215_p1, RrC35638_p1, RrC8564_p3, RrC642_p1, RrC1777_p4, RrC8706_p1, RrC37043_p1, RrC10345_p1, RrC2321_p3, RrC15486_p1, RrC48_p3, RrC1168_p1,
RrC985_p1, RrC1440_p3, RrC793_p3, RrC4594_p1, RrC11795_p2, RrC12888_p2, RrC1302_p6, RrC7852_p3, RrC26123_p1, RrC25521_p1, RrC10882_p1, RrC3210_p2, RrC9541_p1, RrC30642_p1, RrC1660_p7, RrC2791_p4, RrC3389_p2, RrC20243_p1, RrC419_p5, RrC1916_p1, RrC487_p1, RrC12189_p1, RrC357_p8, RrC2183_p1, RrC2_p12,
RrC1887_p3, RrC5385_p1, RrC4137_p1, RrC1246_p6, RrC7463_p5, RrC2332_p4, RrC2307_p1, RrC6798_p2, RrC2059_p2, RrC6880_p2, RrC22913_p1, RrC166_p1, RrC3047_p3, RrC2520_p3, RrC6_p5, RrC10405_p2, RrC7100_p2, RrC811_p5, RrC4239_p3, RrC22202_p1, RrC1753_p1, RrC801_p4, RrC7095_p1, RrC29837_p1, RrC11446_p1,
RrC4549_p2, RrC9037_p1, RrC11541_p2, RrC10452_p1, RrC11958_p1, RrC11413_p2, RrC1388_p3, RrC5795_p4, RrC684_p3, RrC33_p5, RrC12742_p1, RrC19684_p1, RrC1007_p4, RrC738_p6, RrC3361_p2, RrC1947_p3, RrC47_p10, RrC1563_p3, RrC17113_p1, RrC324_p7, RrC2458_p6, RrC11141_p2, RrC4885_p3, RrC7875_p1, RrC174_p12,
RrC1459_p2, RrC34573_p1, RrC25081_p1, RrC3988_p1, RrC8249_p2, RrC364_p3, RrC907_p3, RrC3939_p1, RrC23672_p2, RrC768_p3, RrC546_p8, RrC1115_p5, RrC21256_p1, RrC4979_p1, RrC6508_p3, RrC4289_p2, RrC14257_p1, RrC6_p3, RrC17472_p2, RrC6947_p3, RrC3359_p1, RrC1609_p6, RrC10654_p1, RrC9311_p1, RrC7886_p1,
RrC3347_p3, RrC2063_p1, RrC191_p3, RrC26696_p1, RrC2036_p2, RrC2222_p4, RrC1642_p2, RrC16451_p1, RrC3583_p1, RrC2287_p1, RrC1406_p1, RrC10491_p2, RrC4149_p2, RrC12396_p2, RrC3718_p3, RrC12452_p2, RrC5424_p3, RrC163_p6, RrC63970_p1, RrC1093_p2, RrC10316_p1, RrC126_p7, RrC15993_p1, RrC6409_p3, RrC973_p9,
RrC13766_p2, RrC7525_p2, RrC11993_p2, RrC1535_p2, RrC3097_p2, RrC2407_p5, RrC16977_p1, RrC815_p2, RrC1815_p5, RrC2269_p2, RrC42_p5, RrC769_p2, RrC40370_p1, RrC40011_p1, RrC1046_p5, RrC19732_p1, RrC3914_p1, RrC11580_p2, RrC873_p1, RrC2222_p3, RrC20005_p1, RrC5781_p3, RrC530_p4, RrC5535_p1, RrC15422_p1,
RrC4393_p3, RrC912_p4, RrC5447_p2, RrC1682_p6, RrC429_p5, RrC1172_p5, RrC9212_p2, RrC4766_p4, RrC1184_p3, RrC2964_p2, RrC21301_p2, RrC7659_p2, RrC1757_p5, RrC723_p2, RrC7780_p1, RrC5721_p1, RrC2287_p4, RrC600_p6, RrC636_p4, RrC8806_p3, RrC6107_p3, RrC1743_p4, RrC12390_p1, RrC4673_p1, RrC35441_p1,
RrC5704_p1, RrC1979_p5, RrC9262_p4, RrC6637_p1, RrC3288_p3, RrC3089_p1, RrC28604_p1, RrC2620_p3, RrC241_p3, RrC10173_p1, RrC199_p4, RrC579_p2, RrC12225_p1, RrC1281_p5, RrC1750_p1, RrC17675_p1, RrC6259_p2, RrC1282_p6, RrC2264_p2, RrC2099_p5, RrC11096_p1, RrC5712_p2, RrC5365_p4, RrC8983_p2, RrC5845_p3,
RrC13581_p1, RrC2161_p2, RrC2973_p2, RrC9235_p1, RrC87_p16, RrC363_p4, RrC847_p5, RrC11914_p1, RrC9249_p2, RrC292_p10, RrC33_p9, RrC5130_p1, RrC17934_p1, RrC188_p7, RrC4063_p2, RrC9908_p2, RrC10823_p1, RrC1543_p1, RrC11505_p1, RrC11023_p1, RrC21122_p1, RrC18778_p1, RrC463_p2, RrC10700_p2, RrC2432_p1,
RrC1985_p2, RrC14523_p1, RrC6400_p1, RrC426_p8, RrC8309_p1, RrC7870_p1, RrC2010_p2, RrC2469_p2, RrC4724_p1, RrC7681_p1, RrC3_p4, RrC949_p6, RrC187_p6, RrC496_p4, RrC6463_p2, RrC50788_p1, RrC4505_p4, RrC523_p7, RrC1984_p3, RrC364_p4, RrC18537_p1, RrC1444_p2, RrC9622_p2, RrC15565_p1, RrC6823_p3,
RrC24347_p1, RrC1962_p1, RrC18539_p1, RrC15748_p2, RrC18805_p1, RrC14656_p2, RrC7568_p2, RrC2296_p1, RrC2233_p3, RrC28_p3, RrC7770_p2, RrC1712_p5, RrC3956_p3, RrC8311_p1, RrC5201_p1, RrC6979_p1, RrC6456_p2, RrC13806_p1, RrC13341_p1, RrC2003_p6, RrC11938_p1, RrC1042_p2, RrC347_p6, RrC2157_p3, RrC4286_p1,
RrC203_p2, RrC1377_p6, RrC19120_p1, RrC11987_p1, RrC313_p12, RrC227_p3, RrC558_p2, RrC25463_p1, RrC12379_p1, RrC3846_p2, RrC19508_p1, RrC2942_p2, RrC688_p1, RrC1964_p2, RrC13862_p2, RrC5021_p1, RrC11311_p1, RrC4966_p1, RrC1836_p6, RrC3906_p3, RrC14929_p1, RrC4065_p1, RrC213_p9, RrC2205_p5, RrC1707_p2,
RrC10348_p1, RrC9391_p1, RrC1635_p2, RrC16769_p1, RrC437_p1, RrC1319_p3, RrC1539_p4, RrC373_p1, RrC304_p3, RrC2395_p4, RrC2575_p3, RrC1135_p1, RrC1987_p5, RrC25730_p1, RrC16926_p1, RrC7430_p1, RrC8186_p3, RrC4700_p2, RrC2273_p1, RrC1139_p2, RrC17019_p1, RrC19991_p1, RrC8943_p1, RrC9105_p2, RrC8594_p1,
RrC17364_p1, RrC943_p4, RrC1436_p4, RrC57_p4, RrC6106_p2, RrC4090_p3, RrC5541_p4, RrC4299_p1, RrC6511_p2, RrC14736_p1, RrC16179_p1, RrC3774_p1, RrC776_p5, RrC3183_p1, RrC10079_p5, RrC1826_p3, RrC8813_p2, RrC18931_p1, RrC937_p8, RrC778_p6, RrC1083_p1, RrC9715_p2, RrC24145_p1, RrC731_p4, RrC46182_p1,
RrC3066_p4, RrC28815_p1, RrC538_p2, RrC6975_p1, RrC46850_p1, RrC13165_p2, RrC1019_p3, RrC4890_p3, RrC163_p5, RrC643_p1, RrC4987_p2, RrC48_p17, RrC1412_p2, RrC34053_p1, RrC8158_p2, RrC40144_p1, RrC17288_p1, RrC718_p7, RrC12224_p1, RrC219_p2, RrC8129_p2, RrC824_p6, RrC32_p8, RrC310_p9, RrC6257_p1,
RrC3508_p2, RrC6051_p4, RrC14656_p1, RrC7603_p1, RrC4096_p3, RrC1804_p4, RrC6336_p1, RrC8093_p1, RrC7604_p1, RrC12036_p1, RrC6279_p2, RrC33142_p1, RrC1321_p3, RrC66_p1, RrC153_p8, RrC824_p5, RrC9774_p2, RrC2973_p4, RrC180_p1, RrC9102_p3, RrC18984_p2, RrC538_p4, RrC11202_p2, RrC16243_p1, RrC21691_p1,
RrC34301_p1, RrC238_p5, RrC7661_p2, RrC11491_p1, RrC62886_p1, RrC5510_p3, RrC884_p3, RrC12146_p1, RrC8981_p1, RrC7687_p1, RrC37_p4, RrC8827_p3, RrC334_p4, RrC2452_p4, RrC1047_p1, RrC6836_p3, RrC17316_p1, RrC137_p7, RrC1570_p1, RrC4130_p2, RrC4229_p2, RrC2098_p3, RrC9271_p1, RrC3822_p3, RrC70_p4,
RrC700_p2, RrC42_p4, RrC2636_p5, RrC51619_p1, RrC21263_p1, RrC524_p5, RrC7544_p3, RrC1251_p3, RrC5957_p3, RrC2832_p2, RrC7589_p2, RrC82_p3, RrC26490_p1, RrC7351_p1, RrC2403_p3, RrC49_p6, RrC1769_p1, RrC724_p3, RrC4474_p3, RrC1095_p4, RrC310_p10, RrC9711_p2, RrC1371_p3, RrC6463_p4, RrC1523_p2,
RrC1415_p3, RrC1105_p2, RrC13239_p1, RrC1018_p2, RrC1967_p3, RrC19001_p1, RrC10342_p1, RrC2591_p1, RrC530_p5, RrC9362_p1, RrC1976_p2, RrC5370_p3, RrC2262_p2, RrC244_p9, RrC684_p4, RrC20184_p1, RrC121_p1, RrC9454_p1, RrC3097_p3, RrC46_p3, RrC5499_p4, RrC807_p2, RrC10507_p2, RrC173_p2, RrC20866_p1,
RrC8943_p2, RrC2218_p1, RrC4724_p3, RrC4782_p3, RrC7852_p4, RrC99_p3, RrC2068_p3, RrC34245_p1, RrC928_p4, RrC1791_p3, RrC640_p7, RrC5107_p1, RrC883_p3, RrC958_p1, RrC1148_p4, RrC8641_p1, RrC6517_p1, RrC1421_p3, RrC1117_p6, RrC14763_p2, RrC25516_p1, RrC91_p6, RrC139_p4, RrC5282_p1, RrC5633_p2,
RrC12073_p2, RrC9045_p1, RrC1711_p2, RrC9086_p2, RrC1183_p3, RrC6324_p1, RrC3551_p3, RrC5561_p3, RrC21836_p1, RrC6851_p1, RrC9906_p2, RrC87_p13, RrC6078_p1, RrC1028_p1, RrC555_p7, RrC921_p4, RrC141_p4, RrC2090_p1, RrC1439_p1, RrC1046_p7, RrC3919_p2, RrC10371_p1, RrC4119_p2, RrC2288_p2, RrC116_p6,
RrC292_p3, RrC34824_p1, RrC11835_p1, RrC1612_p3, RrC19234_p1, RrC245_p7, RrC9223_p1, RrC13725_p1, RrC777_p4, RrC12819_p1, RrC1859_p4, RrC6848_p2, RrC3995_p4, RrC760_p6, RrC31026_p1, RrC10301_p1, RrC2697_p3, RrC16779_p1, RrC506_p2, RrC2545_p3, RrC8146_p2, RrC905_p6, RrC17244_p1, RrC11495_p2, RrC19007_p1,
RrC11708_p1, RrC17743_p1, RrC597_p4, RrC319_p3, RrC7884_p1, RrC4270_p6, RrC4995_p1, RrC22009_p1, RrC3936_p6, RrC33619_p1, RrC1660_p6, RrC1244_p3, RrC16887_p1, RrC857_p5, RrC6298_p3, RrC3657_p1, RrC325_p4, RrC4651_p1, RrC9687_p1, RrC505_p3, RrC2203_p2, RrC623_p5, RrC23776_p1, RrC12510_p2, RrC4805_p1,
RrC3723_p2, RrC20579_p1, RrC17472_p1, RrC1822_p2, RrC6999_p2, RrC3775_p3, RrC464_p6, RrC2613_p1, RrC295_p7, RrC58852_p1, RrC24021_p2, RrC4245_p2, RrC1014_p2, RrC28_p2, RrC1287_p5, RrC243_p6, RrC18221_p1, RrC215_p4, RrC13064_p2, RrC5535_p2, RrC61688_p1, RrC16550_p2, RrC2923_p5, RrC611_p6, RrC1346_p3,
RrC3998_p3, RrC860_p1, RrC5791_p3, RrC18864_p1, RrC2871_p1, RrC2632_p3, RrC716_p2, RrC13261_p3, RrC174_p6, RrC17951_p1, RrC1966_p3, RrC9389_p1, RrC21822_p1, RrC3017_p5, RrC11868_p1, RrC1360_p2, RrC10253_p2, RrC14437_p3, RrC2131_p1, RrC7114_p2, RrC5684_p1, RrC16263_p1, RrC12665_p1, RrC9379_p1, RrC4188_p1,
RrC1479_p1, RrC606_p8, RrC34630_p1, RrC21561_p1, RrC3058_p1, RrC1035_p3, RrC616_p3, RrC26516_p1, RrC1993_p2, RrC18649_p1, RrC12153_p1, RrC15_p6, RrC10087_p2, RrC8057_p2, RrC17074_p1, RrC360_p1, RrC1046_p4, RrC5235_p3, RrC9745_p2, RrC6518_p1, RrC9917_p2, RrC15_p15, RrC9696_p1, RrC973_p5, RrC1706_p1,
RrC1881_p4, RrC546_p1, RrC5783_p1, RrC2093_p4, RrC10350_p1, RrC723_p3, RrC780_p6, RrC2894_p4, RrC13663_p1, RrC6929_p2, RrC3785_p2, RrC31273_p1, RrC21502_p1, RrC3924_p1, RrC701_p3, RrC1252_p2, RrC6334_p2, RrC3711_p4, RrC16100_p1, RrC9267_p1, RrC3475_p4, RrC6870_p2, RrC29517_p1, RrC1126_p5, RrC6585_p3,
RrC27623_p1, RrC7781_p3, RrC25927_p1, RrC6579_p2, RrC98_p13, RrC4958_p5, RrC10630_p1, RrC15962_p2, RrC18_p2, RrC3400_p1, RrC9135_p1, RrC23650_p1, RrC251_p2, RrC11532_p1, RrC700_p6, RrC4847_p2, RrC7759_p3, RrC3868_p2, RrC12434_p1, RrC7336_p1, RrC2736_p2, RrC42588_p1, RrC902_p2, RrC4505_p2, RrC1152_p5,
RrC1755_p1, RrC1660_p5, RrC1905_p3, RrC8466_p2, RrC22_p12, RrC629_p9, RrC962_p4, RrC5966_p1, RrC7839_p1, RrC38_p15, RrC5996_p3, RrC1539_p5, RrC27218_p1, RrC7798_p1, RrC1993_p3, RrC4349_p1, RrC1579_p2, RrC8780_p1, RrC3690_p2, RrC27713_p1, RrC279_p5, RrC17136_p1, RrC9328_p2, RrC16521_p1, RrC3533_p1,
RrC214_p6, RrC308_p6, RrC946_p4, RrC1594_p3, RrC4717_p2, RrC5341_p3, RrC1946_p4, RrC15312_p1, RrC2102_p4, RrC23120_p1, RrC283_p9, RrC2364_p2, RrC174_p8, RrC576_p4, RrC6965_p2, RrC5831_p1, RrC17325_p3, RrC17346_p1, RrC2829_p2, RrC16478_p1, RrC3253_p3, RrC435_p5, RrC1827_p5, RrC23904_p1, RrC13100_p1,
RrC2579_p2, RrC1770_p5, RrC1583_p3, RrC6670_p3, RrC430_p6, RrC528_p1, RrC4855_p2, RrC528_p7, RrC1406_p2, RrC2259_p5, RrC2823_p4, RrC11320_p4, RrC9645_p1, RrC4855_p1, RrC1477_p1, RrC852_p7, RrC174_p7, RrC5167_p3, RrC2294_p1, RrC7105_p2, RrC9009_p1, RrC4812_p3, RrC976_p2, RrC3618_p2, RrC318_p5,
RrC1332_p3, RrC12835_p1, RrC1432_p5, RrC1876_p3, RrC4270_p5, RrC372_p7, RrC17860_p1, RrC127_p3, RrC4402_p3, RrC40097_p1, RrC1234_p1, RrC13641_p1, RrC14893_p1, RrC602_p1, RrC1887_p4, RrC13097_p1, RrC551_p2, RrC16178_p1, RrC100_p4, RrC2551_p2, RrC1196_p1, RrC1369_p2, RrC3657_p2, RrC1037_p5, RrC17048_p1,
RrC3139_p2, RrC327_p5, RrC111_p3, RrC2763_p4, RrC1026_p3, RrC11663_p1, RrC568_p2, RrC1477_p6, RrC6284_p3, RrC1_p12, RrC5984_p1, RrC2759_p3, RrC778_p5, RrC5491_p2, RrC8192_p1, RrC1461_p6, RrC2592_p1, RrC283_p8, RrC840_p1, RrC14186_p3, RrC13854_p1, RrC52_p7, RrC435_p9, RrC2944_p4, RrC1758_p8,
RrC4604_p2, RrC16090_p1, RrC3153_p6, RrC8905_p2, RrC2412_p3, RrC2854_p4, RrC2461_p4, RrC696_p5, RrC1073_p2, RrC1245_p1, RrC27312_p1, RrC5585_p3, RrC1300_p1, RrC654_p4, RrC1099_p6, RrC7981_p1, RrC18458_p1, RrC6664_p3, RrC289_p1, RrC3799_p2, RrC13546_p1, RrC3973_p1, RrC3859_p1, RrC5248_p1, RrC2663_p2,
RrC92_p4, RrC1370_p3, RrC3615_p1, RrC26591_p1, RrC6723_p1, RrC17582_p2, RrC6782_p1, RrC2829_p3, RrC7189_p1, RrC5674_p1, RrC17519_p2, RrC21973_p1, RrC21_p10, RrC4497_p2, RrC53544_p1, RrC2477_p4, RrC6610_p1, RrC5148_p3, RrC4097_p1, RrC1099_p3, RrC12661_p1, RrC7482_p1, RrC4700_p3, RrC11482_p1, RrC10998_p3,
RrC1124_p5, RrC1664_p3, RrC657_p2, RrC2630_p3, RrC660_p7, RrC29514_p1, RrC6188_p1, RrC295_p5, RrC5857_p1, RrC9847_p1, RrC38182_p1, RrC5347_p2, RrC5839_p1, RrC1167_p1, RrC3494_p2, RrC16286_p1, RrC4356_p5, RrC2920_p1, RrC5725_p1, RrC9050_p2, RrC10438_p3, RrC4617_p3, RrC3747_p1, RrC5424_p1, RrC778_p4,
RrC3494_p1, RrC1508_p4, RrC8914_p2, RrC244_p4, RrC14309_p1, RrC23_p16, RrC1173_p2, RrC7274_p1, RrC7542_p2, RrC765_p1, RrC18868_p1, RrC1241_p2, RrC5405_p1, RrC1756_p1, RrC15402_p1, RrC862_p5, RrC8602_p1, RrC13538_p1, RrC11713_p1, RrC728_p4, RrC13594_p1, RrC1922_p3, RrC3075_p1, RrC17321_p1, RrC3704_p3,
RrC16705_p2, RrC5259_p3, RrC70_p12, RrC16657_p1, RrC1739_p5, RrC4193_p1, RrC648_p8, RrC6012_p1, RrC2129_p3, RrC12650_p2, RrC8423_p1, RrC789_p1, RrC15637_p1, RrC28811_p1, RrC2093_p3, RrC20897_p1, RrC22509_p1, RrC11450_p1, RrC1569_p2, RrC2303_p2, RrC5533_p1, RrC2705_p2, RrC3488_p3, RrC230_p1, RrC5486_p4,
RrC2451_p6, RrC19479_p1, RrC10059_p2, RrC617_p2, RrC1149_p2, RrC10699_p1, RrC1297_p3, RrC10008_p1, RrC4367_p1, RrC5148_p2, RrC102_p6, RrC14969_p1, RrC2691_p1, RrC52966_p1, RrC1085_p4, RrC3783_p2, RrC755_p4, RrC8002_p1, RrC5351_p2, RrC7818_p4, RrC13609_p2, RrC2153_p2, RrC1697_p3, RrC5390_p2, RrC1_p8,
RrC18791_p1, RrC14779_p2, RrC13129_p1, RrC4264_p3, RrC2096_p3, RrC8065_p2, RrC10175_p2, RrC15470_p1, RrC62919_p1, RrC4081_p1, RrC6659_p1, RrC12120_p1, RrC13595_p1, RrC602_p4, RrC12555_p2, RrC2016_p1, RrC21076_p1, RrC2075_p3, RrC4416_p4, RrC61_p9, RrC7615_p1, RrC15786_p1, RrC734_p1, RrC5996_p2, RrC1119_p1,
RrC3142_p2, RrC18955_p1, RrC1891_p3, RrC2184_p1, RrC12510_p3, RrC328_p7, RrC33203_p1, RrC28388_p1, RrC4469_p1, RrC2083_p2, RrC4_p1, RrC320_p4, RrC14827_p2, RrC1981_p5, RrC10101_p1, RrC28206_p1, RrC10401_p3, RrC7114_p1, RrC368_p2, RrC7030_p1, RrC6369_p1, RrC272_p6, RrC2691_p2, RrC1048_p3, RrC13658_p1,
RrC3341_p4, RrC1149_p3, RrC19320_p1, RrC7610_p3, RrC5028_p1, RrC1416_p3, RrC17005_p1, RrC4_p17, RrC18986_p1, RrC14968_p1, RrC1531_p2, RrC2479_p2, RrC7138_p2, RrC8424_p1, RrC1549_p4, RrC9610_p2, RrC21220_p1, RrC10720_p1, RrC6734_p3, RrC23600_p1, RrC804_p6, RrC3427_p3, RrC3279_p3, RrC806_p5, RrC2952_p1,
RrC10393_p2, RrC142_p1, RrC38_p11, RrC7921_p5, RrC19125_p1, RrC274_p5, RrC14090_p2, RrC1728_p2, RrC26108_p1, RrC33507_p1, RrC5128_p2, RrC1445_p2, RrC1351_p6, RrC106_p7, RrC14324_p2, RrC2964_p3, RrC3253_p6, RrC660_p1, RrC31159_p1, RrC3109_p1, RrC415_p5, RrC6447_p1, RrC12555_p1, RrC8736_p1, RrC1780_p1

Regulon: RrC7413_p2 targets
